Redox homeostasis > ascorbate-based redox regulation > ascorbate metabolism > L-galactose biosynthesis pathway
Durio zibethinus, MapMan bin assignment (PLAZA 5.0)

Identifier: 10.5.6.1
Parent bin: Redox homeostasis > ascorbate-based redox regulation > ascorbate metabolism
Child terms with annotated genes: Redox homeostasis > ascorbate-based redox regulation > ascorbate metabolism > L-galactose biosynthesis pathway > phosphomannose isomerase (PMI) (3); Redox homeostasis > ascorbate-based redox regulation > ascorbate metabolism > L-galactose biosynthesis pathway > phosphomannomutase (PMM) (1); Redox homeostasis > ascorbate-based redox regulation > ascorbate metabolism > L-galactose biosynthesis pathway > GDP-D-mannose pyrophosphorylase (VTC1) (3); Redox homeostasis > ascorbate-based redox regulation > ascorbate metabolism > L-galactose biosynthesis pathway > GDP-D-mannose-epimerase (GME) (2); Redox homeostasis > ascorbate-based redox regulation > ascorbate metabolism > L-galactose biosynthesis pathway > GDP-L-galactose phosphorylase (VTC2/5) (2); Redox homeostasis > ascorbate-based redox regulation > ascorbate metabolism > L-galactose biosynthesis pathway > L-galactose-1-phosphate phosphatase (VTC4) (2); Redox homeostasis > ascorbate-based redox regulation > ascorbate metabolism > L-galactose biosynthesis pathway > L-galactose dehydrogenase (GalDH) (1); Redox homeostasis > ascorbate-based redox regulation > ascorbate metabolism > L-galactose biosynthesis pathway > L-galactono-1,4-lactone dehydrogenase (GLDH) (1)

Redox homeostasis > ascorbate-based redox regulation > ascorbate metabolism > L-galactose biosynthesis pathway > phosphomannose isomerase (PMI) (3):
Duzib133G0579 Duzib133G1517 Duzib138G1164

Redox homeostasis > ascorbate-based redox regulation > ascorbate metabolism > L-galactose biosynthesis pathway > phosphomannomutase (PMM) (1):
- Duzib133G0563

Redox homeostasis > ascorbate-based redox regulation > ascorbate metabolism > L-galactose biosynthesis pathway > GDP-D-mannose pyrophosphorylase (VTC1) (3):
- Duzib106G0509
- Duzib106G1327
- Duzib114G0381

Redox homeostasis > ascorbate-based redox regulation > ascorbate metabolism > L-galactose biosynthesis pathway > GDP-D-mannose-epimerase (GME) (2):
- Duzib106G0905
- Duzib177G0783

Redox homeostasis > ascorbate-based redox regulation > ascorbate metabolism > L-galactose biosynthesis pathway > GDP-L-galactose phosphorylase (VTC2/5) (2):
Duzib213G0236, Duzib170G0336

Redox homeostasis > ascorbate-based redox regulation > ascorbate metabolism > L-galactose biosynthesis pathway > L-galactose-1-phosphate phosphatase (VTC4) (2):
Duzib160G0724, Duzib235G1358

Redox homeostasis > ascorbate-based redox regulation > ascorbate metabolism > L-galactose biosynthesis pathway > L-galactose dehydrogenase (GalDH) (1):
- Duzib132G0943

Redox homeostasis > ascorbate-based redox regulation > ascorbate metabolism > L-galactose biosynthesis pathway > L-galactono-1,4-lactone dehydrogenase (GLDH) (1):
- Duzib093G0281
